AGORA2 Bacteroides fragilis ERR1022457: Bile acid metabolism
Organism: Bacteroides fragilis ERR1022457
3 reactions.

reaction | equation | compartment | EC | gene rule | PMID
7AHSDH: 7-alpha-hydroxysteroid dehydrogenase | Cholate + NAD+ ⇌ 3alpha,12alpha-Dihydroxy-7-oxo-5beta-cholanate + H+ + NADH | cytosol | - | - | -
7AHSDHepp: 7-alpha hydroxysteroid dehydrogenase, NAD+ dependent, cholate specific, periplasmatic | Cholate [periplasm] + NAD+ [cytosol] ⇌ 3alpha,12alpha-Dihydroxy-7-oxo-5beta-cholanate [periplasm] + H+ [cytosol] + NADH [cytosol] | several | - | - | -
CDCA7aHSDHepp: 7-alpha hydroxysteroid dehydrogenase, NAD+ dependent, chenodeoxycholate specific, periplasmatic | chenodeoxycholate [periplasm] + NAD+ [cytosol] ⇌ 7-Dehydrochenodeoxycholate [periplasm] + H+ [cytosol] + NADH [cytosol] | several | - | - | -